# Klebsiella pneumoniae 13190

Carbohydrate-active enzymes of this genome, by CAZy family (locus or protein name [GenBank protein]).
Taxonomy ID: 573
Lineage: cellular organisms; Bacteria; Pseudomonadati; Pseudomonadota; Gammaproteobacteria; Enterobacterales; Enterobacteriaceae; Klebsiella; complex; Klebsiella pneumoniae
Glycoside Hydrolases (GH) in 64 proteins; GlycosylTransferases (GT) in 41 proteins; Polysaccharide Lyases (PL) in 1 proteins; Carbohydrate Esterases (CE) in 5 proteins; Carbohydrate-Binding Modules (CBM) in 13 proteins

GH1
  C2D61_04695 [QFY26921.1]
  C2D61_04275 [QFY26842.1]
  C2D61_17535 [QFY29273.1]
  C2D61_11650 [QFY28182.1]
  C2D61_06775 [QFY27308.1]
  C2D61_05705 [QFY27114.1]
  C2D61_05615 [QFY27097.1]
  C2D61_08350 [QFY27592.1]
GH2
  C2D61_13505 (LacZ) [QFY28526.1]
GH3
  C2D61_08390 [QFY27599.1]
  C2D61_16210 [QFY29032.1]
GH4
  C2D61_14760 [QFY28764.1]
  C2D61_23370 [QFY31031.1]
  C2D61_24105 [QFY30452.1]
  C2D61_00510 [QFY26136.1]
  C2D61_00105 [QFY26063.1]
  C2D61_13070 [QFY28447.1]
  C2D61_15530 [QFY28904.1]
GH5+CBM35
  C2D61_05610 [QFY27096.1]
GH8
  C2D61_01230 [QFY26267.1]
  C2D61_01190 [QFY26260.1]
GH13
  C2D61_09160 [QFY27731.1]
  C2D61_00925 [QFY26213.1]
  C2D61_23360 (TreC) [QFY30315.1]
  C2D61_12315 [QFY28308.1]
GH18
  C2D61_15700 [QFY28937.1]
GH23
  C2D61_06475 [QFY27249.1]
  C2D61_03935 [QFY26775.1]
  C2D61_22270 [QFY31020.1]
  C2D61_09790 [QFY27844.1]
  C2D61_24425 [QFY30512.1]
GH23+CBM50+CBM50
  C2D61_21010 [QFY29898.1]
GH31
  C2D61_17510 [QFY29268.1]
  C2D61_00500 [QFY26134.1]
GH32
  C2D61_19350 [QFY29594.1]
  C2D61_04635 [QFY30862.1]
GH36
  C2D61_25730 [QFY30736.1]
GH37
  C2D61_09800 (TreA) [QFY27846.1]
  C2D61_01305 (TreF) [QFY26281.1]
GH42
  C2D61_19800 [QFY29676.1]
GH43
  C2D61_08675 [QFY27651.1]
  C2D61_21595 [QFY30000.1]
GH43+CBM91
  C2D61_23015 [QFY30254.1]
  C2D61_03840 [QFY26759.1]
GH53
  C2D61_19805 [QFY29677.1]
GH77
  C2D61_01745 [QFY26367.1]
GH78
  C2D61_12040 [QFY28257.1]
GH102
  C2D61_05060 [QFY26990.1]
GH103
  C2D61_05790 [QFY27131.1]
GH104
  C2D61_03450 [QFY26683.1]
GH105
  C2D61_09330 [QFY27760.1]
GH108
  C2D61_15040 [QFY28815.1]
GH186
  C2D61_16430 (MdoG) [QFY29073.1]
  C2D61_11740 (MdoD) [QFY28200.1]
GHnc
  Lytic Transglycosylase (LT) and Goose Egg White Lysozyme (GEWL) domain protein (plasmid) (fragment) [AVE18899.1]
  C2D61_28760 [QFY31479.1]
  C2D61_00935 [QFY26214.1]
  C2D61_14815 [QFY28775.1]
  C2D61_16255 [QFY30956.1]
GT2
  C2D61_01220 (BcsA) [QFY26266.1]
  C2D61_08710 [QFY27658.1]
  C2D61_00730 [QFY26176.1]
  C2D61_01170 (BcsA) [QFY26256.1]
  C2D61_08705 [QFY27657.1]
  C2D61_00720 [QFY26174.1]
  C2D61_00795 [QFY26187.1]
  C2D61_08680 [QFY27652.1]
  C2D61_01425 [QFY26303.1]
  C2D61_24050 (PgaC) [QFY30442.1]
  C2D61_16425 [QFY29072.1]
GT4
  C2D61_08685 [QFY27653.1]
  C2D61_00740 [QFY26178.1]
  C2D61_08760 [QFY27667.1]
  C2D61_00735 [QFY26177.1]
  C2D61_08740 [QFY27664.1]
GT5
  C2D61_01690 [QFY26356.1]
GT9
  C2D61_15810 [QFY28959.1]
  C2D61_00775 [QFY26183.1]
  C2D61_00755 (fragment) [QFY30839.1]
  C2D61_00745 (RfaQ) [QFY26179.1]
  C2D61_00770 [QFY26182.1]
GT19
  C2D61_21170 [QFY29919.1]
GT20
  C2D61_09315 [QFY27757.1]
GT26
  C2D61_25240 [QFY30649.1]
GT28
  C2D61_21695 (MurG) [QFY30019.1]
GT30
  C2D61_00725 [QFY26175.1]
GT35
  C2D61_01740 [QFY26366.1]
  C2D61_01695 [QFY26357.1]
GT51
  C2D61_02660 [QFY26533.1]
  C2D61_21330 (MrcB) [QFY29950.1]
  C2D61_06645 [QFY27282.1]
  C2D61_01840 [QFY26384.1]
GT56
  C2D61_25250 [QFY30651.1]
GT73
  C2D61_00765 [QFY26181.1]
GT83
  C2D61_01440 [QFY26306.1]
GT119
  C2D61_21700 [QFY30020.1]
  C2D61_18505 [QFY29436.1]
GT120
  C2D61_25245 [QFY30650.1]
GT121
  C2D61_00760 [QFY30840.1]
GT137
  C2D61_08745 [QFY27665.1]
PL22
  C2D61_04610 [QFY26905.1]
CE4
  C2D61_12575 [QFY28358.1]
CE4+GH153
  C2D61_24045 (PgaB) [QFY31036.1]
CE8
  C2D61_17860 [QFY29335.1]
CE9
  C2D61_18335 [QFY29412.1]
CE11
  C2D61_21665 (LpxC) [QFY30013.1]
CBM34+GH13
  C2D61_20250 [QFY29763.1]
CBM41+CBM48+GH13
  C2D61_21350 [QFY29953.1]
CBM48+GH13
  C2D61_01680 [QFY26354.1]
  C2D61_01675 [QFY26353.1]
CBM50
  C2D61_09420 [QFY27778.1]
  C2D61_12855 [QFY28408.1]
  C2D61_04350 [QFY26857.1]
  C2D61_05425 [QFY27061.1]